One subsystem of AGORA2 Phocaeicola abscessus CCUG 55929, a genome-scale metabolic model of Phocaeicola abscessus CCUG 55929, version 2.01: 11 reactions and 9 genes.
Reactions are grouped by the subsystem they have in other AGORA2 strains.

reaction | equation | compartment | EC | gene rule | PMID
2-Deoxy-D-ribose-5-phosphate acetaldehyde-lyase | 2-deoxy-D-ribose 5-phosphate(2-) ⇌ Acetaldehyde + Glyceraldehyde 3-phosphate | cytoplasm | 4.1.2.4 | deoC [BN102_RS01785] | -
2-dehydro-3-deoxy-D-gluconate-6-phosphate | 2-Dehydro-3-deoxy-D-gluconate 6-phosphate ⇌ Glyceraldehyde 3-phosphate + Pyruvate | cytoplasm | 4.1.2.14 | BN102_RS00940 and BN102_RS00940 | -
Transaldolase | Glyceraldehyde 3-phosphate + Sedoheptulose 7-phosphate ⇌ D-Erythrose 4-phosphate + D-Fructose 6-phosphate | cytoplasm | 2.2.1.2 | - | -
Sedoheptulose 1,7-bisphosphate D-glyceraldehyde-3-phosphate-lyase | Sedoheptulose 1,7-bisphosphate ⇌ Dihydroxyacetone phosphate + D-Erythrose 4-phosphate | cytoplasm | 4.1.2.13 | BN102_RS03010 | -
Transketolase | D-Erythrose 4-phosphate + D-xylulose 5-phosphate(2-) ⇌ D-Fructose 6-phosphate + Glyceraldehyde 3-phosphate | cytoplasm | 2.2.1.1 | BN102_RS07245 | -
Transketolase | alpha-D-Ribose 5-phosphate + D-xylulose 5-phosphate(2-) ⇌ Glyceraldehyde 3-phosphate + Sedoheptulose 7-phosphate | cytoplasm | 2.2.1.1 | BN102_RS07245 | -
ATPSedoheptulose 7-phosphate 1-phosphotransferase | ATP + Sedoheptulose 7-phosphate → ADP + proton + Sedoheptulose 1,7-bisphosphate | cytoplasm | 2.7.1.11 | pfkA [BN102_RS05110] | -
6-Phosphogluconolactonase | 6-phospho-D-glucono-1,5-lactone + Water → 6-Phospho-D-gluconate + proton | cytoplasm | 3.1.1.31 | BN102_RS02420 | -
Phosphoribosylpyrophosphate Synthetase | ATP + alpha-D-Ribose 5-phosphate ⇌ AMP + proton + 5-Phospho-alpha-D-ribose 1-diphosphate | cytoplasm | 2.7.6.1 | BN102_RS07095 | -
Ribose-5-Phosphate Isomerase | alpha-D-Ribose 5-phosphate ⇌ D-ribulose 5-phosphate(2-) | cytoplasm | 5.3.1.6 | rpiB [BN102_RS07250] | -
Ribulose 5-Phosphate 3-Epimerase | D-ribulose 5-phosphate(2-) ⇌ D-xylulose 5-phosphate(2-) | cytoplasm | 5.1.3.1 | rpe [BN102_RS05385] | -

Subsystem: Pentose phosphate pathway